FAD biosynthesis in Paradevosia tibetensis

Class: Cofactor biosynthesis. Proteins placed by automatic annotation (unreviewed entries).

Sub-pathway: FAD from FMN
Step 1 of 1: FAD synthase (EC 2.7.7.2); riboflavin kinase (EC 2.7.1.26). Genes: FNA67_04755 (A0A5B9DK64)
  FMN + ATP + H(+) = FAD + diphosphate [RHEA:17237]
  riboflavin + ATP = FMN + ADP + H(+) [RHEA:14357]
